Organism: Rattus norvegicus (translated from human by orthology)
Evidence: text mining, prediction, high-throughput screens or automatic expansion of pathway diagrams; not curated as such by hand

Text-mined or predicted regulation:
1. Transcription factors without a cited paper, each regulates transcription of [this gene product]: A0A0G2K331, A0A8I5ZY95, A6HIJ2, A6HJ62, A6KCI3, Foxk2, Kmt2b, Nfe2l1, Sox6, Stat5b, Zeb2, Zfp318 [ReMap, DoRothEA confidence D]; Ep300, Smarcc1, Tfap2a, Tfap2c [ENCODE-distal]; Fos, Foxa1, Gata3, Tal1 [PAZAR, DoRothEA confidence D]; Lyl1 [ARACNe-GTEx, ReMap, DoRothEA confidence C]

Target: Cd53
Identifier: P24485
Protein name: Leukocyte surface antigen CD53